L-lysine degradation via saccharopine pathway in Yoonia maricola

Class: Amino-acid degradation. Proteins placed by automatic annotation (unreviewed entries).

Sub-pathway: glutaryl-CoA from L-lysine
Step 6 of 6: dihydrolipoyllysine-residue succinyltransferase (EC 2.3.1.61). Genes: BC777_3356 (A0A2M8W350)
  N(6)-[(R)-dihydrolipoyl]-L-lysyl-[protein] + succinyl-CoA = N(6)-[(R)-S(8)-succinyldihydrolipoyl]-L-lysyl-[protein] + CoA [RHEA:15213]
